Lipoate biosynthesis in Nannocystis poenicansa FL3

Genome GCF_026965555.1 (Myxococcota); 2 of 3 orthologous groups present.

- LipA, Lipoate synthase (COG0320; EC 2.8.1.8): O0S08_RS19645 (WP_269040727.1, 319 aa)
  [[Fe-S] cluster scaffold protein carrying a second [4Fe-4S](2+) cluster] + N(6)-octanoyl-L-lysyl-[protein] + 2 oxidized [2Fe-2S]-[ferredoxin] + 2 S-adenosyl-L-methionine + 4 H(+) = [[Fe-S] cluster scaffold protein] + N(6)-[(R)-dihydrolipoyl]-L-lysyl-[protein] + 4 Fe(3+) + 2 hydrogen sulfide + 2 5'-deoxyadenosine + 2 L-methionine + 2 reduced [2Fe-2S]-[ferredoxin]
- LipB, Lipoate-protein ligase B (COG0321; EC 2.3.1.181): O0S08_RS22735 (WP_269041318.1, 227 aa)
  octanoyl-[ACP] + L-lysyl-[protein] = N(6)-octanoyl-L-lysyl-[protein] + holo-[ACP] + H(+)
Not found in this genome: LplA (COG0095)
